Pathway: DNA replication - Lentilactobacillus laojiaonis
KEGG pathway llao03030
Organism: Lentilactobacillus laojiaonis (Prokaryotes > Bacteria > Bacilli > Lentilactobacillus)
Genes are placed on KEGG's reference pathway by orthology. The organism may not use every step.
Only part of this genome's gene assignments is listed here.
Class: Genetic Information Processing > Replication and repair

A complex network of interacting proteins and enzymes is required for DNA replication. Generally, DNA replication follows a multistep enzymatic pathway. At the DNA replication fork, a DNA helicase (DnaB or MCM complex) precedes the DNA synthetic machinery and unwinds the duplex parental DNA in cooperation with the SSB or RPA. On the leading strand, replication occurs continuously in a 5 to 3 direction, whereas on the lagging strand, DNA replication occurs discontinuously by synthesis and joining of short Okazaki fragments. In prokaryotes, the leading strand replication apparatus consists of a DNA polymerase (pol III core), a sliding clamp (beta), and a clamp loader (gamma delta complex). The DNA primase (DnaG) is needed to form RNA primers. Normally, during replication of the lagging-strand DNA template, an RNA primer is removed either by an RNase H or by the 5 to 3 exonuclease activity of DNA pol I, and the DNA ligase joins the Okazaki fragments. In eukaryotes, three DNA polymerases (alpha, delta, and epsilon) have been identified. DNA primase forms a permanent complex with DNA polymerase alpha. PCNA and RFC function as a clamp and a clamp loader. FEN 1 and RNase H1 remove the RNA from the Okazaki fragments and DNA ligase I joins the DNA.

## Genes
ligA (LHL71_01370): NAD-dependent DNA ligase LigA [K01972; EC 6.5.1.2]
dnaB (LHL71_00020): replicative DNA helicase [K02314; EC 5.6.2.3]
dnaG (LHL71_03480): DNA primase [K02316; EC 2.7.7.101]
polA (LHL71_02440): DNA polymerase I [K02335; EC 2.7.7.7]
dnaE (LHL71_03445): DNA polymerase III subunit alpha [K02337; EC 2.7.7.7]
dnaN (LHL71_00070): DNA polymerase III subunit beta [K02338; EC 2.7.7.7]
holA (LHL71_02005): DNA polymerase III subunit delta [K02340; EC 2.7.7.7]
holB (LHL71_04710): DNA polymerase III subunit delta' [K02341; EC 2.7.7.7]
LHL71_04455: 3'-5' exonuclease [K02342; EC 2.7.7.7]
dnaX (LHL71_04740): DNA polymerase III subunit gamma/tau [K02343; EC 2.7.7.7]
ssb (LHL71_00040): single-strand DNA-binding protein [K03111]
LHL71_00545: ribonuclease H family protein [K03469; EC 3.1.26.4]
LHL71_03210: ribonuclease HI family protein [K03469; EC 3.1.26.4]
LHL71_03320: ribonuclease HII [K03470; EC 3.1.26.4]
LHL71_03675: PolC-type DNA polymerase III [K03763; EC 2.7.7.7]
